Ubiquinone and other terpenoid-quinone biosynthesis - Haloplanus rallus
KEGG pathway hra00130
Organism: Haloplanus rallus (Prokaryotes > Archaea > Methanobacteriota > Haloplanus)
Genes are placed on KEGG's reference pathway by orthology. The organism may not use every step.
Class: Metabolism > Metabolism of cofactors and vitamins

Menaquinone biosynthesis, chorismate (+ polyprenyl-PP) => menaquinol (module M00116, partly present):
1. Chorismate <=> Isochorismate (R01717, EC 5.4.4.2). Catalysed by menaquinone-specific isochorismate synthase: EI982_03990.
2. Isochorismate => 2-Succinyl-5-enolpyruvyl-6-hydroxy-3-cyclohexene-1-carboxylate. Isochorismate + 2-Oxoglutarate <=> 2-Succinyl-5-enolpyruvyl-6-hydroxy-3-cyclohexene-1-carboxylate + CO2 (R08165, EC 2.2.1.9). Catalysed by 2-succinyl-5-enolpyruvyl-6-hydroxy-3-cyclohexene-1-carboxylate synthase: menD (EI982_03995).
3. 2-Succinyl-5-enolpyruvyl-6-hydroxy-3-cyclohexene-1-carboxylate => (1R,6R)-6-Hydroxy-2-succinylcyclohexa-2,4-diene-1-carboxylate. Reaction R08166. No gene is listed for this step.
4. (1R,6R)-6-Hydroxy-2-succinylcyclohexa-2,4-diene-1-carboxylate => 2-Succinylbenzoate. Reaction R04031. No gene is listed for this step.
5. 2-Succinylbenzoate => 2-Succinylbenzoyl-CoA. ATP + 2-Succinylbenzoate + CoA <=> AMP + Diphosphate + 2-Succinylbenzoyl-CoA (R04030, EC 6.2.1.26). Catalysed by o-succinylbenzoate---CoA ligase: menE (EI982_01445).
6. 2-Succinylbenzoyl-CoA <=> 1,4-Dihydroxy-2-naphthoyl-CoA. 2-Succinylbenzoyl-CoA <=> 1,4-Dihydroxy-2-naphthoyl-CoA + H2O (R07263, EC 4.1.3.36). Catalysed by naphthoate synthase: EI982_04005.
7. 1,4-Dihydroxy-2-naphthoyl-CoA => 1,4-Dihydroxy-2-naphthoate. Reaction R07262. No gene is listed for this step.
8. 1,4-Dihydroxy-2-naphthoate + all-trans-Polyprenyl diphosphate => Demethylmenaquinol. all-trans-Polyprenyl diphosphate + 1,4-Dihydroxy-2-naphthoate <=> Demethylmenaquinol + Diphosphate + CO2 (R10757, EC 2.5.1.74). Catalysed by 1,4-dihydroxy-2-naphthoate polyprenyltransferase: EI982_04020.
9. Demethylmenaquinol => Menaquinol. Reaction R09736. No gene is listed for this step.
